Tetrahydrofolate interconversion in Buttiauxella noackiae ATCC 51607

Class: One-carbon metabolism. Proteins placed by automatic annotation (unreviewed entries).

Member: glycine hydroxymethyltransferase (EC 2.1.2.1). Genes: glyA (M979_2423, A0A1B7HMR8)
  (6R)-5,10-methylene-5,6,7,8-tetrahydrofolate + glycine + H2O = (6S)-5,6,7,8-tetrahydrofolate + L-serine [RHEA:15481]
Member: methylenetetrahydrofolate reductase (NADH) (EC 1.5.1.54); methylenetetrahydrofolate reductase [NAD(P)H] (EC 1.5.1.20). Genes: M979_3624 (A0A1B7HII5)
  (6S)-5-methyl-5,6,7,8-tetrahydrofolate + NAD(+) = (6R)-5,10-methylene-5,6,7,8-tetrahydrofolate + NADH + H(+) [RHEA:19821]
Member: methenyltetrahydrofolate cyclohydrolase (EC 3.5.4.9); methylenetetrahydrofolate dehydrogenase (NADP(+)) (EC 1.5.1.5). Genes: folD (M979_0352, A0A1B7HZH6)
  (6R)-5,10-methenyltetrahydrofolate + H2O = (6R)-10-formyltetrahydrofolate + H(+) [RHEA:23700]
  (6R)-5,10-methylene-5,6,7,8-tetrahydrofolate + NADP(+) = (6R)-5,10-methenyltetrahydrofolate + NADPH [RHEA:22812]
